Organism: Agromyces kandeliae. Proteins placed by automatic annotation (unreviewed entries).

Member: N-acylneuraminate cytidylyltransferase (EC 2.7.7.43). Genes: GJR97_10705 (A0A6L5R3P4)
  an N-acylneuraminate + CTP = a CMP-N-acyl-beta-neuraminate + diphosphate [RHEA:11344]

Pathway: N-acetylneuraminate metabolism (amino-sugar metabolism) in Agromyces kandeliae.
